DTDP-L-rhamnose biosynthesis in Clostridium cavendishii DSM 21758

Class: Carbohydrate biosynthesis. Proteins placed by automatic annotation (unreviewed entries).

Member: dTDP-4-dehydrorhamnose 3,5-epimerase (EC 5.1.3.13). Genes: SAMN02745163_03363 (A0A1M6QCP0)
  dTDP-4-dehydro-6-deoxy-alpha-D-glucose = dTDP-4-dehydro-beta-L-rhamnose [RHEA:16969]
Other members. Genes: SAMN02745163_00934 (A0A1M6EST6), SAMN02745163_03362 (A0A1M6QCX6)
